# Secondary metabolism > terpenoids > cycloartenol biosynthesis > cycloartenol synthase

Organism: Digitaria exilis
Source: MapMan bin assignment (PLAZA 5.0)

Genes assigned to this bin (6):
- Dexi1A01G0003700
- Dexi1B01G0003680
- Dexi1B01G0003720
- Dexi1B01G0003930
- Dexi1B01G0003960
- Dexi8B01G0002620

Identifier: 9.1.5.3
Parent bin: Secondary metabolism > terpenoids > cycloartenol biosynthesis
